Glycolysis / Gluconeogenesis - Cellulomonas wangleii
KEGG pathway cwan00010
Organism: Cellulomonas wangleii (Prokaryotes > Bacteria > Actinomycetota > Cellulomonas)
Projected from a reference pathway through KEGG orthologs, so not all of it need apply to this organism.
Class: Metabolism > Carbohydrate metabolism

Glycolysis is the process of converting glucose into pyruvate and generating small amounts of ATP (energy) and NADH (reducing power). It is a central pathway that produces important precursor metabolites: six-carbon compounds of glucose-6P and fructose-6P and three-carbon compounds of glycerone-P, glyceraldehyde-3P, glycerate-3P, phosphoenolpyruvate, and pyruvate. Acetyl-CoA, another important precursor metabolite, is produced by oxidative decarboxylation of pyruvate. When the enzyme genes of this pathway are examined in completely sequenced genomes, the reaction steps of three-carbon compounds from glycerone-P to pyruvate form a conserved core module, which is found in almost all organisms and which sometimes contains operon structures in bacterial genomes. Gluconeogenesis is a synthesis pathway of glucose from noncarbohydrate precursors. It is essentially a reversal of glycolysis with minor variations of alternative paths.

## Glycolysis (Embden-Meyerhof pathway), glucose => pyruvate (module M00001, complete in this genome)
1) alpha-D-Glucose => alpha-D-Glucose 6-phosphate. ATP + alpha-D-Glucose <=> ADP + alpha-D-Glucose 6-phosphate (R01786, EC 2.7.1.2). Catalysed by glucokinase: KG103_10615. Alternatively: Polyphosphate + alpha-D-Glucose <=> Polyphosphate + alpha-D-Glucose 6-phosphate (R02189, EC 2.7.1.63). Catalysed by polyphosphate glucokinase: KG103_10875.
2) alpha-D-Glucose 6-phosphate <=> D-Fructose 6-phosphate (R13199, EC 5.3.1.9). Catalysed by glucose-6-phosphate isomerase: pgi (KG103_06615).
3) D-Fructose 6-phosphate => D-Fructose 1,6-bisphosphate. ATP + D-Fructose 6-phosphate <=> ADP + D-Fructose 1,6-bisphosphate (R00756, EC 2.7.1.11). Catalysed by ATP-dependent phosphofructokinase / diphosphate-dependent phosphofructokinase: KG103_09955, KG103_17855.
4) D-Fructose 1,6-bisphosphate <=> Glycerone phosphate + D-Glyceraldehyde 3-phosphate (R01068, EC 4.1.2.13). Catalysed by fructose-bisphosphate aldolase, class II: fbaA (KG103_15130).
5) Glycerone phosphate <=> D-Glyceraldehyde 3-phosphate. D-Glyceraldehyde 3-phosphate <=> Glycerone phosphate (R01015, EC 5.3.1.1). Catalysed by triosephosphate isomerase (TIM): tpiA (KG103_09855).
6) D-Glyceraldehyde 3-phosphate <=> 3-Phospho-D-glyceroyl phosphate. D-Glyceraldehyde 3-phosphate + Orthophosphate + NAD+ <=> 3-Phospho-D-glyceroyl phosphate + NADH + H+ (R01061, EC 1.2.1.12). Catalysed by glyceraldehyde 3-phosphate dehydrogenase (phosphorylating): gap (KG103_09865).
7) 3-Phospho-D-glyceroyl phosphate <=> 3-Phospho-D-glycerate. ATP + 3-Phospho-D-glycerate <=> ADP + 3-Phospho-D-glyceroyl phosphate (R01512, EC 2.7.2.3). Catalysed by phosphoglycerate kinase: KG103_09860.
8) 3-Phospho-D-glycerate <=> 2-Phospho-D-glycerate. 2-Phospho-D-glycerate <=> 3-Phospho-D-glycerate (R01518, EC 5.4.2.11). Catalysed by 2,3-bisphosphoglycerate-dependent phosphoglycerate mutase: KG103_03365.
9) 2-Phospho-D-glycerate <=> Phosphoenolpyruvate. 2-Phospho-D-glycerate <=> Phosphoenolpyruvate + H2O (R00658, EC 4.2.1.11). Catalysed by enolase 1/2/3: eno (KG103_04785).
10) Phosphoenolpyruvate => Pyruvate. ATP + Pyruvate <=> ADP + Phosphoenolpyruvate (R00200, EC 2.7.1.40). Catalysed by pyruvate kinase: pyk (KG103_10060).

## Pyruvate oxidation, pyruvate => acetyl-CoA (module M00307, complete in this genome)
1) Pyruvate + Thiamin diphosphate => 2-(alpha-Hydroxyethyl)thiamine diphosphate. Pyruvate + Thiamin diphosphate <=> 2-(alpha-Hydroxyethyl)thiamine diphosphate + CO2 (R00014, EC 1.2.4.1). Catalysed by pyruvate dehydrogenase E1 component: aceE (KG103_10985).
2) 2-(alpha-Hydroxyethyl)thiamine diphosphate + Enzyme N6-(lipoyl)lysine <=> [Dihydrolipoyllysine-residue acetyltransferase] S-acetyldihydrolipoyllysine + Thiamin diphosphate (R03270, EC 1.2.4.1). Catalysed by pyruvate dehydrogenase E1 component: aceE.
3) [Dihydrolipoyllysine-residue acetyltransferase] S-acetyldihydrolipoyllysine <=> Acetyl-CoA + Enzyme N6-(dihydrolipoyl)lysine. Acetyl-CoA + Enzyme N6-(dihydrolipoyl)lysine <=> CoA + [Dihydrolipoyllysine-residue acetyltransferase] S-acetyldihydrolipoyllysine (R02569, EC 2.3.1.12). Catalysed by pyruvate dehydrogenase E2 component (dihydrolipoyllysine-residue acetyltransferase): sucB (KG103_10775).
Alternative to steps 1-3: Pyruvate => Acetyl-CoA. Pyruvate + CoA + NAD+ <=> Acetyl-CoA + CO2 + NADH + H+ (R00209, EC 1.2.1.104). Catalysed by pyruvate dehydrogenase E1 component: aceE; dihydrolipoyl dehydrogenase: lpdA (KG103_10770); pyruvate dehydrogenase E2 component (dihydrolipoyllysine-residue acetyltransferase): sucB.
4) Enzyme N6-(dihydrolipoyl)lysine <=> Enzyme N6-(lipoyl)lysine. Enzyme N6-(dihydrolipoyl)lysine + NAD+ <=> Enzyme N6-(lipoyl)lysine + NADH + H+ (R07618, EC 1.8.1.4). Catalysed by dihydrolipoyl dehydrogenase: lpdA.

## Gluconeogenesis, oxaloacetate => fructose-6P (module M00003, partly present)
1) Oxaloacetate => Phosphoenolpyruvate. GTP + Oxaloacetate <=> GDP + Phosphoenolpyruvate + CO2 (R00431, EC 4.1.1.32). Catalysed by phosphoenolpyruvate carboxykinase (GTP): KG103_00220. Alternatively: ITP + Oxaloacetate <=> IDP + Phosphoenolpyruvate + CO2 (R00726, EC 4.1.1.32). Catalysed by phosphoenolpyruvate carboxykinase (GTP): KG103_00220.
2) Phosphoenolpyruvate <=> 2-Phospho-D-glycerate. Reaction R00658 (eno), as in step 9 of module M00001.
3) 2-Phospho-D-glycerate <=> 3-Phospho-D-glycerate. Reaction R01518 (KG103_03365), as in step 8 of module M00001.
4) 3-Phospho-D-glycerate <=> 3-Phospho-D-glyceroyl phosphate. Reaction R01512 (KG103_09860), as in step 7 of module M00001.
5) 3-Phospho-D-glyceroyl phosphate <=> D-Glyceraldehyde 3-phosphate. Reaction R01061 (gap), as in step 6 of module M00001.
6) D-Glyceraldehyde 3-phosphate <=> Glycerone phosphate. Reaction R01015 (tpiA), as in step 5 of module M00001.
7) Glycerone phosphate + D-Glyceraldehyde 3-phosphate <=> D-Fructose 1,6-bisphosphate. Reaction R01068 (fbaA), as in step 4 of module M00001.
8) D-Fructose 1,6-bisphosphate => D-Fructose 6-phosphate. Reaction R00762. No gene is listed for this step.

## Further reactions
alpha-D-Glucose <=> beta-D-Glucose (R01602, EC 5.1.3.3). Catalysed by aldose 1-epimerase: KG103_06315.
beta-D-Glucose => beta-D-Glucose 6-phosphate. ATP + beta-D-Glucose <=> ADP + beta-D-Glucose 6-phosphate (R01600, EC 2.7.1.2). Catalysed by glucokinase: KG103_10615.
beta-D-Glucose => beta-D-Glucose 6-phosphate. Polyphosphate + beta-D-Glucose <=> Polyphosphate + beta-D-Glucose 6-phosphate (R02187, EC 2.7.1.63). Catalysed by polyphosphate glucokinase: KG103_10875.
alpha-D-Glucose 6-phosphate <=> beta-D-Glucose 6-phosphate (R02739, EC 5.3.1.9). Catalysed by glucose-6-phosphate isomerase: pgi.
alpha-D-Glucose 6-phosphate <=> beta-D-Fructose 6-phosphate (R02740, EC 5.3.1.9). Catalysed by glucose-6-phosphate isomerase: pgi.
D-Fructose 6-phosphate <=> D-Fructose 1,6-bisphosphate. Diphosphate + D-Fructose 6-phosphate <=> Orthophosphate + D-Fructose 1,6-bisphosphate (R00764, EC 2.7.1.90). Catalysed by diphosphate-dependent phosphofructokinase: KG103_10600; ATP-dependent phosphofructokinase / diphosphate-dependent phosphofructokinase: KG103_09955, KG103_17855.
Pyruvate <=> Phosphoenolpyruvate. ATP + Pyruvate + H2O <=> AMP + Phosphoenolpyruvate + Orthophosphate (R00199, EC 2.7.9.2). Catalysed by pyruvate, water dikinase: KG103_01490.
Pyruvate <=> Phosphoenolpyruvate. ATP + Pyruvate + Orthophosphate <=> AMP + Phosphoenolpyruvate + Diphosphate (R00206, EC 2.7.9.1). Catalysed by pyruvate, orthophosphate dikinase: ppdK (KG103_11275).
Acetyl-CoA => Acetate. ATP + Acetate + CoA <=> ADP + Acetyl-CoA + Orthophosphate (R00229, EC 6.2.1.13). Catalysed by acetate---CoA ligase (ADP-forming): KG103_01785.
Acetate => Acetyl-CoA. ATP + Acetate + CoA <=> AMP + Diphosphate + Acetyl-CoA (R00235, EC 6.2.1.1). Catalysed by acetyl-CoA synthetase: acs (KG103_07005), acs (KG103_14240).
(S)-Lactate <=> Pyruvate. (S)-Lactate + NAD+ <=> Pyruvate + NADH + H+ (R00703, EC 1.1.1.27). Catalysed by L-lactate dehydrogenase: KG103_07880.
Ethanol <=> Acetaldehyde. Ethanol + NAD+ <=> Acetaldehyde + NADH + H+ (R00754, EC 1.1.1.1). Catalysed by acetaldehyde dehydrogenase / alcohol dehydrogenase: adhE (KG103_05450).
D-Glucose 1-phosphate <=> alpha-D-Glucose 6-phosphate (R00959, EC 5.4.2.2). Catalysed by phosphoglucomutase: pgm (KG103_16455).
D-Glucose => alpha-D-Glucose 6-phosphate. Protein N(pi)-phospho-L-histidine + D-Glucose <=> Protein histidine + alpha-D-Glucose 6-phosphate (R02738, EC 2.7.1.199). Catalysed by sugar PTS system EIIA component: KG103_06900.
Salicin => Salicin 6-phosphate. Protein N(pi)-phospho-L-histidine + Salicin <=> Protein histidine + Salicin 6-phosphate (R04394, EC 2.7.1.-). Catalysed by sugar PTS system EIIA component: KG103_06900.
Arbutin => Arbutin 6-phosphate. Protein N(pi)-phospho-L-histidine + Arbutin <=> Protein histidine + Arbutin 6-phosphate (R05132, EC 2.7.1.-). Catalysed by sugar PTS system EIIA component: KG103_06900.

## Modules complete in this genome
Glycolysis, core module involving three-carbon compounds (M00002)
Glycolysis (Embden-Meyerhof pathway), glucose => pyruvate (M00001)
Pyruvate oxidation, pyruvate => acetyl-CoA (M00307)
